AGORA2 Brachyspira pilosicoli WesB: Pyruvate metabolism
Organism: Brachyspira pilosicoli WesB
20 reactions and 37 genes.

reaction | equation | compartment | EC | gene rule | PMID
AACGLYDH: aldehyde dehydrogenase (aminoacetaldehyde, nad[c]) | Aminoacetaldehyde + H2O + NAD+ ⇌ Glycine + 2 H+ + NADH | cytosol | 1.2.1.3 | WESB_RS06210 | -
ACKr: acetate kinase | Acetate + ATP ⇌ Acetyl phosphate + ADP | cytosol | 2.7.2.1 | WESB_RS07530 or WP_014933245.1 | -
PTAr: phosphotransacetylase | Acetyl-CoA + phosphate ⇌ Acetyl phosphate + CoA | cytosol | 2.3.1.8 | WESB_RS08030 or WP_014933330.1 | -
ACTNR: (R)-Acetoin racemase | (R)-Acetoin ⇌ (S)-Acetoin | cytosol | - | WESB_RS05180 or WP_014932975.1 or WESB_RS05850 or WP_014932861.1 | -
AHGDH: (S)-alpha-hydroxyglutarate dehydrogenase | NAD+ + (S)-2-Hydroxyglutarate ⇌ 2-Oxoglutarate + H+ + NADH | cytosol | - | WP_014933306.1 | -
ALCD19: alcohol dehydrogenase (glycerol) | D-Glyceraldehyde + H+ + NADH ⇌ Glycerol + NAD+ | cytosol | 1.1.1.1 | WP_014932115.1 or WESB_RS08905 or WESB_RS12025 or WP_014933464.1 or WESB_RS10515 or WESB_RS02525 or WESB_RS10345 or WP_013244005.1 | -
ALCD4: alcohol dehydrogenase (butanol) | butanol + NAD+ ⇌ Butanal + H+ + NADH | cytosol | 1.1.1.- | unknown gene and WESB_RS01445 | -
GLYOX: Hydroxyacylglutathione Hydrolase | H2O + (R)-S-lactoylglutathionate(1-) → Reduced glutathione + H+ + D-lactate | cytosol | 3.1.2.6 | WESB_RS02495 | -
LACL: S lactate acetaldehyde lyase formate forming | L-lactate → Acetaldehyde + Formate | cytosol | - | WESB_RS10900 or WESB_RS10935 or WESB_RS03220 | -
ACALD: acetaldehyde dehydrogenase (acetylating) | Acetaldehyde + CoA + NAD+ ⇌ Acetyl-CoA + H+ + NADH | cytosol | 1.2.1.10 | WESB_RS02525 | -
ACCOACL: Acetyl-CoA:carbon-dioxide ligase (ADP-forming) | Acetyl-CoA + Carboxybiotin-carboxyl-carrier protein → Holocarboxylase (biotin covalent bound to Lys residue of apoC) + Malonyl-CoA | cytosol | 6.4.1.2 | WESB_RS11605 and WESB_RS11605 | -
POR4: Pyruvate-flavodoxin oxidoreductase (EC 1.2.7.-) | Acetyl-CoA + CO2 + Reduced ferredoxin ⇌ CoA + Oxidized ferredoxin + H+ + Pyruvate | cytosol | 1.2.7.1 | WESB_RS11270 or WESB_RS11265 or WESB_RS11265 or WESB_RS11270 | -
PYROX: pyruvate oxidase | H+ + O2 + phosphate + Pyruvate → Acetyl phosphate + CO2 + Hydrogen peroxide | cytosol | 1.2.3.3 | WP_014933835.1 | -
LCAR2: Lactaldehyde reductase (glycolaldehyde) | glycolaldehyde + H+ + NADH ⇌ 1,2-Ethanediol + NAD+ | cytosol | - | WP_014933081.1 or WESB_RS06485 | -
L_LACD: L-Lactate dehydrogenase, irreversible | 2 Ferricytochrome c + L-lactate → 2 Ferrocytochrome C + 2 H+ + Pyruvate | cytosol | - | WESB_RS02330 or WESB_RS06050 or WP_014933014.1 or WESB_RS09220 | -
L_LACD2: L-Lactate dehydrogenase (ubiquinone) | L-lactate + Ubiquinone-8 → Pyruvate + Ubiquinol-8 | cytosol | 1.1.2.3 | WESB_RS06050 or WESB_RS02330 or WESB_RS09220 or WP_014933014.1 | -
L_LACD3: L-Lactate dehydrogenase (menaquinone) | L-lactate + Menaquinone 8 → Menaquinol 8 + Pyruvate | cytosol | 1.1.2.3 | WP_014933014.1 or WESB_RS09220 or WESB_RS02330 or WESB_RS06050 | -
ME2: Malic Enzyme (NADP) | L-malate + NADP+ → CO2 + NADPH + Pyruvate | cytosol | 1.1.1.40 | WESB_RS02860 | -
PPCr: phosphoenolpyruvate carboxylase, reversible | H+ + Oxaloacetate + phosphate ⇌ CO2 + H2O + Phosphoenolpyruvate | cytosol | 4.1.1.31 | WESB_RS12835 | -
PPIACPT: Pyrophosphate:acetate phosphotransferase | Acetate + Diphosphate → Acetyl phosphate + phosphate | cytosol | - | WESB_RS10195 or WP_014933667.1 | -